One subsystem of EMBL GEMs Anaerovirgula multivorans SCA, a genome-scale metabolic model of Anaerovirgula multivorans SCA: 14 reactions and 23 genes.
The model file names no subsystems; reactions are grouped by the subsystem or pathway that their identifiers have in BiGG, VMH, KEGG or MetaCyc, so a group may be only a fragment of its pathway.

reaction | equation | compartment | EC | gene rule | PMID
Aspartate kinase | L-Aspartate + ATP <=> 4-Phospho-L-aspartate + ADP | cytosol | 2.7.2.4 | WP_089281234.1 or WP_089281552.1 or WP_089284268.1 | -
Aspartate-semialdehyde dehydrogenase | L-Aspartate 4-semialdehyde + NADP+ + Phosphate <=> 4-Phospho-L-aspartate + H+ + NADPH | cytosol | 1.2.1.11 | WP_089281556.1 | -
L-allo-threonine dehydrogenase | L-Allo-threonine + NADP+ <=> L-2-Amino-3-oxobutanoate + H+ + NADPH | cytosol | 1.1.1.381 | - | -
Homoserine dehydrogenase (NADPH) | L-Homoserine + NADP+ <=> L-Aspartate 4-semialdehyde + H+ + NADPH | cytosol | 1.1.1.3 | WP_089282524.1 or WP_089284137.1 or WP_089284821.1 | -
Dihydrodipicolinate synthase | L-Aspartate 4-semialdehyde + Pyruvate => 2,3-Dihydrodipicolinate + H+ + 2 H2O | cytosol | - | WP_089281555.1 or WP_089281604.1 or WP_089284410.1 or WP_089285448.1 | -
Dihydrodipicolinate reductase (NADPH) | 2,3-Dihydrodipicolinate + H+ + NADPH => NADP+ + 2,3,4,5-Tetrahydrodipicolinate | cytosol | 1.3.1.26 | WP_089281554.1 | -
Tetrahydrodipicolinate succinylase | H2O + Succinyl-CoA + 2,3,4,5-Tetrahydrodipicolinate => CoA + N-Succinyl-2-L-amino-6-oxoheptanedioate | cytosol | 2.3.1.117 | WP_089285100.1 | -
Succinyldiaminopimelate transaminase | 2-Oxoglutarate + N-Succinyl-LL-2,6-diaminoheptanedioate <=> L-Glutamate + N-Succinyl-2-L-amino-6-oxoheptanedioate | cytosol | 2.6.1.17 | WP_089282828.1 | -
Homoserine kinase | ATP + L-Homoserine => ADP + H+ + O-Phospho-L-homoserine | cytosol | 2.7.1.39 | WP_089284139.1 | -
Threonine synthase | H2O + O-Phospho-L-homoserine => Phosphate + L-Threonine | cytosol | 4.2.3.1 | WP_089284138.1 or WP_089284542.1 | -
Succinyl-diaminopimelate desuccinylase | H2O + N-Succinyl-LL-2,6-diaminoheptanedioate => LL-2,6-Diaminoheptanedioate + Succinate | cytosol | 3.5.1.18 | WP_089283806.1 or WP_089283824.1 | -
Diaminopimelate epimerase | LL-2,6-Diaminoheptanedioate <=> Meso-2,6-Diaminoheptanedioate | cytosol | 5.1.1.7 | WP_089281138.1 or WP_089283768.1 | -
Diaminopimelate decarboxylase | Meso-2,6-Diaminoheptanedioate + H+ => CO2 + L-Lysine | cytosol | 4.1.1.20 | WP_089283039.1 | -
Lysine decarboxylase | H+ + L-Lysine => 1,5-Diaminopentane + CO2 | cytosol | 4.1.1.18 | WP_089282532.1 | -

Subsystem: Threonine and Lysine Metabolism